Fatty acid degradation - Nocardiopsis flavescens
KEGG pathway nfe00071
Organism: Nocardiopsis flavescens (Prokaryotes > Bacteria > Actinomycetota > Nocardiopsis)
Projected from a reference pathway through KEGG orthologs, so not all of it need apply to this organism.
Only part of this genome's gene assignments is listed here.
Class: Metabolism > Lipid metabolism

## Reactions
- Palmitoyl-CoA => trans-Hexadec-2-enoyl-CoA. Palmitoyl-CoA + FAD <=> trans-Hexadec-2-enoyl-CoA + FADH2 (R01279, EC 1.3.8.8). Catalysed by long-chain-acyl-CoA dehydrogenase: HUT17_03910.
- Tetradecanoyl-CoA => trans-Tetradec-2-enoyl-CoA. Tetradecanoyl-CoA + FAD <=> trans-Tetradec-2-enoyl-CoA + FADH2 (R03990, EC 1.3.8.8). Catalysed by long-chain-acyl-CoA dehydrogenase: HUT17_03910.
- Lauroyl-CoA => 2-trans-Dodecenoyl-CoA. Lauroyl-CoA + FAD <=> 2-trans-Dodecenoyl-CoA + FADH2 (R03857, EC 1.3.8.8). Catalysed by long-chain-acyl-CoA dehydrogenase: HUT17_03910.
- Decanoyl-CoA => trans-Dec-2-enoyl-CoA. Decanoyl-CoA + FAD <=> trans-Dec-2-enoyl-CoA + FADH2 (R04754, EC 1.3.8.8). Catalysed by long-chain-acyl-CoA dehydrogenase: HUT17_03910.
- Octanoyl-CoA => trans-Oct-2-enoyl-CoA. Octanoyl-CoA + FAD <=> trans-Oct-2-enoyl-CoA + FADH2 (R03777, EC 1.3.8.8). Catalysed by long-chain-acyl-CoA dehydrogenase: HUT17_03910.
- Hexanoyl-CoA => trans-Hex-2-enoyl-CoA. Hexanoyl-CoA + FAD <=> trans-Hex-2-enoyl-CoA + FADH2 (R04751, EC 1.3.8.8). Catalysed by long-chain-acyl-CoA dehydrogenase: HUT17_03910.
- 3-Oxohexanoyl-CoA <=> Butanoyl-CoA + Acetyl-CoA. Acetyl-CoA + Butanoyl-CoA <=> CoA + 3-Oxohexanoyl-CoA (R01177, EC 2.3.1.9). Catalysed by acetyl-CoA C-acetyltransferase: HUT17_03925.
- Acetoacetyl-CoA <=> Acetyl-CoA. 2 Acetyl-CoA <=> CoA + Acetoacetyl-CoA (R00238, EC 2.3.1.9). Catalysed by acetyl-CoA C-acetyltransferase: HUT17_03925.
